Galactose metabolism in Arachis hypogaea

Class: Carbohydrate metabolism. Proteins placed by automatic annotation (unreviewed entries).

Member: glutamate dehydrogenase [NAD(P)(+)] (EC 1.4.1.3); glutamate dehydrogenase (EC 1.4.1.2); glutamate dehydrogenase (NADP(+)) (EC 1.4.1.4). Genes: Ahy_B10g106157 (A0A444X9X5)
  L-glutamate + NAD(+) + H2O = 2-oxoglutarate + NH4(+) + NADH + H(+) [RHEA:15133]
  L-glutamate + NADP(+) + H2O = 2-oxoglutarate + NH4(+) + NADPH + H(+) [RHEA:11612]
Member: UDP-glucose 4-epimerase (EC 5.1.3.2). Genes: Ahy_B03g064029 (A0A444ZYH1), Ahy_B03g064475 (A0A444ZZN3), Ahy_A03g012521 (A0A445DTQ4), Ahy_A03g012888 (A0A445DUG0)
  UDP-alpha-D-glucose = UDP-alpha-D-galactose [RHEA:22168]
